apigeninidin 5-O-glucoside biosynthesis

Organism: Rosa multiflora
Source: RmultifloraCyc enzyme list, placed on PMN pathways by enzyme name (computationally predicted pathway/genome database)

Identifier: PWY-7253
Pathway class: Anthocyanin Biosynthesis
Linked pathways: (2S)-naringenin -> luteolin biosynthesis
Expected taxonomic range: Viridiplantae
Expected taxonomic range: Viridiplantae
References: PMID 11402179, 15944692, 16832053, 12667486, 20458497

Summary (from the reference record of this pathway):
Anthocyanins can be divided in two groups, the common 3-hydroxyanthocyanins which bear a hydroxyl group at the 3-position of the C-ring and the rare 3-deoxyanthocyanidins which are lacking this hydroxyl group. 3-Deoxyanthocyanidins are found mostly in mosses and ferns and have been reported in higher plants especially in the New World angiosperm families Gesneriaceae and Bignoniaceae and some members of the Poaceae such as maize, sorghum and sugarcane. In the highly developed Gesneriaceae species the 3-deoxyanthocyanidins are mostly involved in providing orange-red to scarlet flower colors which have been discussed as attractants for bird pollinators. In addition, they are known to be induced as phytoalexins in response to pathogenic attacks in apple and sorghum [PMID 12667486]. The occurrence of the 3-deoxyanthocyanidins apigeninidin (this pathway) and luteolinidin has been reported from petals of Sinningia cardinalis and silk tissue of maize. Both 3-deoxyanthocyanidins are precursors to the corresponding 5-O-glucosides, i.e. apigeninidin 5-O-glucoside (this pathway) and luteolinidin 5-O-glucoside (see luteolinidin 5-O-glucoside biosynthesis) and the polymerized phlobaphenes in maize [PMID 11402179]. The first committed step of the pathway is the reduction of the respective flavanones forming flavan 4-ols. The structures of the flavan 4-ols have been questioned and a retrodihydrochalcone structure (2,4,4',6-tetrahydroxydihydrochalcone) proposed instead. However, further research is needed to address this question in more detail. Naringenin is the flavanone that starts the apigeninidin 5-O-glucoside biosynthesis. The flavanone 4-reductase catalyzing this reaction has been purified and characterized from Sinningia and maize. It could be demonstrated that the enzyme had a dual activity as it also accepted dihydroflavonols, hence acted as dihydroflavonol 4-reductase (DFR)/flavanone 4-reductase (FNR). The formation of 3-deoxyanthocyanins is influenced by the activity of the flavonoid 3-hydroxylase (F3H), an enzyme involved in the formation of 3-hydroxyanthocyanins, which also competes for the available flavanones. Is the F3H inhibited, e.g in prohexadione-calcium treated Malus [PMID 12667486] or naturally absent or suppressed in certain genotypes the flavanone 4-reductase directs the substrate flow towards the 3-deoxyanthocyanin biosynthesis as no flavan-3,4-diols are available for the dihydroflavonol 4-reductase to act on. The specific anthocyanidin synthase activity which converts the flavanones (here apiforol) to the 3-deoxyanthocyanidins, i.e. apigeninidin has been shown to be expressed in petals of Sinningia but has not yet been purified and characterized. The final step in the pathway is the formation of the 5-O-glucosides which is catalyzed by the 3-deoxyanthocyanin 5-Oglucosyltransferase. This enzyme has been identified and biochemically characterized in petals of Sinningia cardinalis and shown to be very specific for the 3-deoxyanthocyanidins luteolinidin and apigeninidin (this pathway) because it did not accept any other flavonoid substrates (flavonols, flavones, flavanones, 3-hydroxyanthocyanidins) [PMID 20458497]. It has been classified as an UGT88 enzyme, a phylogenetic clade which involves anthocyanidin 5,3-O-glycosyltransferase (see rose anthocyanin biosynthesis I (via cyanidin 5-O-β-D-glucoside)) [PMID 15944692] and chalcone 4'-O-glucosyltransferase (see aurone biosynthesis) [PMID 16832053].

Reactions in order:
1. (2S)-naringenin + NADPH + H+ => apiforol + NADP+ (EC 1.1.1.234; RXN-14425)
   enzyme: naringenin 4-reductase, encoded by RMU_SC0008552.1_G000009
2. apiforol + 2-oxoglutarate + dioxygen => apigeninidin + succinate + CO2 + 2 H2O (EC 1.14.20.-; RXN-14426)
   no enzyme is linked to this step in the database
3. UDP-α-D-glucose + apigeninidin => apigeninidin 5-O-glucoside + UDP + H+ (EC 2.4.1.-; RXN-14427)
   enzyme: apigeninidin 5-O-glucosyltransferase, encoded by RMU_SC0001035.1_G000030, RMU_SC0001035.1_G000034, RMU_SC0001035.1_G000047, RMU_SC0001035.1_G000051

Genes (5): RMU_SC0008552.1_G000009, RMU_SC0001035.1_G000030, RMU_SC0001035.1_G000034, RMU_SC0001035.1_G000047, RMU_SC0001035.1_G000051
